Sphingolipid metabolism - Halobacteroides halobius
KEGG pathway hhl00600
Organism: Halobacteroides halobius (Prokaryotes > Bacteria > Clostridia > Halobacteroides)
Genes are placed on KEGG's reference pathway by orthology. The organism may not use every step.
Only part of this genome's gene assignments is listed here.
Class: Metabolism > Lipid metabolism

Reactions:
- Digalactosylceramide => Galactosylceramide. Digalactosylceramide + H2O <=> Galactosylceramide + D-Galactose (R04019, EC 3.2.1.22). Catalysed by alpha-galactosidase: Halha_2519; alpha-galactosidase: Halha_1333, Halha_2513.
- Glucosylceramide => N-Acylsphingosine. Glucosylceramide + H2O <=> D-Glucose + N-Acylsphingosine (R01498, EC 3.2.1.45). Catalysed by glucosylceramidase: Halha_0266.
- alpha-D-Galactosyl-(1->4)-beta-D-galactosyl-(1->4)-beta-D-glucosyl-(1<->1)-ceramide => Lactosylceramide. alpha-D-Galactosyl-(1->4)-beta-D-galactosyl-(1->4)-beta-D-glucosyl-(1<->1)-ceramide + H2O <=> D-Galactose + Lactosylceramide (R03618, EC 3.2.1.22). Catalysed by alpha-galactosidase: Halha_2519; alpha-galactosidase: Halha_1333, Halha_2513.
- D-Glucosylsphingosine => Sphingosine. D-Glucosylsphingosine + H2O <=> D-Glucose + Sphingosine (R13178, EC 3.2.1.45). Catalysed by glucosylceramidase: Halha_0266.
